Fatty acid beta-oxidation in Gymnopilus dilepis

Class: Lipid metabolism. Proteins placed by automatic annotation (unreviewed entries).

Member: beta-ketoacyl-[acyl-carrier-protein] synthase I (EC 2.3.1.41); 3-oxoacyl-[acyl-carrier-protein] reductase (EC 1.1.1.100). Genes: CVT26_015863 (A0A409XY81)
  a fatty acyl-[ACP] + malonyl-[ACP] + H(+) = a 3-oxoacyl-[ACP] + holo-[ACP] + CO2 [RHEA:22836]
  a (3R)-hydroxyacyl-[ACP] + NADP(+) = a 3-oxoacyl-[ACP] + NADPH + H(+) [RHEA:17397]
Other members. Genes: CVT26_010933 (A0A409VIY6), CVT26_010944 (A0A409VJ30), CVT26_003537 (A0A409VSF4)
